A KEGG organism pathway
Organism: Sporosarcina pasteurii (Prokaryotes > Bacteria > Bacilli > Sporosarcina)
Projected from a reference pathway through KEGG orthologs, so not all of it need apply to this organism.
Only part of this genome's gene assignments is listed here.

## Reaction sequence 1
Step 1: Pyruvate + Thiamin diphosphate => 2-(alpha-Hydroxyethyl)thiamine diphosphate. Pyruvate + Thiamin diphosphate <=> 2-(alpha-Hydroxyethyl)thiamine diphosphate + CO2 (R00014, EC 1.2.4.1). Catalysed by pyruvate dehydrogenase E1 component subunit alpha: pdhA (E2C16_09335); pyruvate dehydrogenase E1 component subunit beta: E2C16_09330.
Step 2: 2-(alpha-Hydroxyethyl)thiamine diphosphate + Enzyme N6-(lipoyl)lysine <=> [Dihydrolipoyllysine-residue acetyltransferase] S-acetyldihydrolipoyllysine + Thiamin diphosphate (R03270, EC 1.2.4.1). Catalysed by pyruvate dehydrogenase E1 component subunit alpha: pdhA; pyruvate dehydrogenase E1 component subunit beta: E2C16_09330.
Step 3: [Dihydrolipoyllysine-residue acetyltransferase] S-acetyldihydrolipoyllysine => Acetyl-CoA + Enzyme N6-(dihydrolipoyl)lysine. Acetyl-CoA + Enzyme N6-(dihydrolipoyl)lysine <=> CoA + [Dihydrolipoyllysine-residue acetyltransferase] S-acetyldihydrolipoyllysine (R02569, EC 2.3.1.12). Catalysed by pyruvate dehydrogenase E2 component (dihydrolipoyllysine-residue acetyltransferase): E2C16_09325.
Alternative to steps 1-3: Pyruvate => Acetyl-CoA. Pyruvate + CoA + NAD+ <=> Acetyl-CoA + CO2 + NADH + H+ (R00209, EC 1.2.1.104). Catalysed by pyruvate dehydrogenase E1 component subunit alpha: pdhA; pyruvate dehydrogenase E1 component subunit beta: E2C16_09330; dihydrolipoyl dehydrogenase: lpdA (E2C16_05925), lpdA (E2C16_09320); pyruvate dehydrogenase E2 component (dihydrolipoyllysine-residue acetyltransferase): E2C16_09325.
Step 4: Enzyme N6-(dihydrolipoyl)lysine <=> Enzyme N6-(lipoyl)lysine. Enzyme N6-(dihydrolipoyl)lysine + NAD+ <=> Enzyme N6-(lipoyl)lysine + NADH + H+ (R07618, EC 1.8.1.4). Catalysed by dihydrolipoyl dehydrogenase: lpdA.

## Reaction sequence 2
Step 1: Glycine + Lipoylprotein <=> [Protein]-S8-aminomethyldihydrolipoyllysine + CO2 (R03425, EC 1.4.4.2). Catalysed by glycine cleavage system P protein (glycine dehydrogenase) subunit 1: E2C16_06130; glycine cleavage system P protein (glycine dehydrogenase) subunit 2: E2C16_06125.
Step 2: [Protein]-S8-aminomethyldihydrolipoyllysine + Tetrahydrofolate <=> Dihydrolipoylprotein + 5,10-Methylenetetrahydrofolate + Ammonia (R04125, EC 2.1.2.10). Catalysed by glycine cleavage system T protein (aminomethyltransferase): gcvT (E2C16_06135).
Step 3: Dihydrolipoylprotein <=> Lipoylprotein. Dihydrolipoylprotein + NAD+ <=> Lipoylprotein + NADH + H+ (R03815, EC 1.8.1.4). Catalysed by dihydrolipoyl dehydrogenase: lpdA.
Step 4: From the substrate of step 2: Glycine + Tetrahydrofolate => Ammonia + 5,10-Methylenetetrahydrofolate. Glycine + Tetrahydrofolate + NAD+ <=> 5,10-Methylenetetrahydrofolate + Ammonia + CO2 + NADH + H+ (R01221, EC 1.4.1.27). Catalysed by glycine cleavage system P protein (glycine dehydrogenase) subunit 1: E2C16_06130; glycine cleavage system P protein (glycine dehydrogenase) subunit 2: E2C16_06125; dihydrolipoyl dehydrogenase: lpdA; glycine cleavage system T protein (aminomethyltransferase): gcvT; glycine cleavage system H protein: gcvH (E2C16_01180).

## Reaction sequence 3
Step 1: Octanoyl-[acp] => [Glycine cleavage system H]-N6-octanoyl-L-lysine. Octanoyl-[acp] + Glycine cleavage system H <=> [Glycine cleavage system H]-N6-octanoyl-L-lysine + Acyl-carrier protein (R12428, EC 2.3.1.181). Catalysed by lipoyl(octanoyl) transferase: E2C16_06085.
Step 2: [Glycine cleavage system H]-N6-octanoyl-L-lysine => Dihydrolipoylprotein. [Glycine cleavage system H]-N6-octanoyl-L-lysine + [Fe-S] cluster scaffold protein carrying a [4Fe-4S]2+ cluster + 2 S-Adenosyl-L-methionine + 2 Reduced [2Fe-2S] ferredoxin + 8 H+ <=> Dihydrolipoylprotein + [Fe-S] cluster scaffold protein + 2 Hydrogen sulfide + 4 Fe2+ + 2 L-Methionine + 2 5'-Deoxyadenosine + 2 Oxidized [2Fe-2S] ferredoxin (R12424, EC 2.8.1.8). Catalysed by lipoyl synthase: lipA (E2C16_01295).
Step 3: Dihydrolipoylprotein => Enzyme N6-(dihydrolipoyl)lysine. Dihydrolipoylprotein + Lipoyl-carrier protein E2 <=> Glycine cleavage system H + Enzyme N6-(dihydrolipoyl)lysine (R12432, EC 2.3.1.204). Catalysed by lipoyl-[GcvH]:protein N-lipoyltransferase: E2C16_11790.

## Further reactions
[Lipoyl-carrier protein E2]-N6-octanoyl-L-lysine => Enzyme N6-(dihydrolipoyl)lysine. [Lipoyl-carrier protein E2]-N6-octanoyl-L-lysine + [Fe-S] cluster scaffold protein carrying a [4Fe-4S]2+ cluster + 2 S-Adenosyl-L-methionine + 2 Reduced [2Fe-2S] ferredoxin + 8 H+ <=> Enzyme N6-(dihydrolipoyl)lysine + [Fe-S] cluster scaffold protein + 2 Hydrogen sulfide + 4 Fe2+ + 2 L-Methionine + 2 5'-Deoxyadenosine + 2 Oxidized [2Fe-2S] ferredoxin (R12423, EC 2.8.1.8). Catalysed by lipoyl synthase: lipA.
Links Enzyme N6-(dihydrolipoyl)lysine + 2-Methylpropanoyl-CoA and [Dihydrolipoyllysine-residue (2-methylpropanoyl)transferase] S-(2-methylpropanoyl)dihydrolipoyllysine. 2-Methylpropanoyl-CoA + Enzyme N6-(dihydrolipoyl)lysine <=> CoA + [Dihydrolipoyllysine-residue (2-methylpropanoyl)transferase] S-(2-methylpropanoyl)dihydrolipoyllysine (R02662, EC 2.3.1.168). Catalysed by 2-oxoisovalerate dehydrogenase E2 component (dihydrolipoyl transacylase): E2C16_05910.
Links Enzyme N6-(dihydrolipoyl)lysine + (S)-2-Methylbutanoyl-CoA and [Dihydrolipoyllysine-residue (2-methylpropanoyl)transferase] S-(2-methylbutanoyl)dihydrolipoyllysine. (S)-2-Methylbutanoyl-CoA + Enzyme N6-(dihydrolipoyl)lysine <=> CoA + [Dihydrolipoyllysine-residue (2-methylpropanoyl)transferase] S-(2-methylbutanoyl)dihydrolipoyllysine (R03174, EC 2.3.1.168). Catalysed by 2-oxoisovalerate dehydrogenase E2 component (dihydrolipoyl transacylase): E2C16_05910.
Links Enzyme N6-(dihydrolipoyl)lysine + 3-Methylbutanoyl-CoA and [Dihydrolipoyllysine-residue (2-methylpropanoyl)transferase] S-(3-methylbutanoyl)dihydrolipoyllysine. 3-Methylbutanoyl-CoA + Enzyme N6-(dihydrolipoyl)lysine <=> CoA + [Dihydrolipoyllysine-residue (2-methylpropanoyl)transferase] S-(3-methylbutanoyl)dihydrolipoyllysine (R04097, EC 2.3.1.168). Catalysed by 2-oxoisovalerate dehydrogenase E2 component (dihydrolipoyl transacylase): E2C16_05910.
2-Oxoglutarate + Thiamin diphosphate => 3-Carboxy-1-hydroxypropyl-ThPP. 2-Oxoglutarate + Thiamin diphosphate <=> 3-Carboxy-1-hydroxypropyl-ThPP + CO2 (R00621, EC 1.2.4.2). Catalysed by 2-oxoglutarate dehydrogenase E1 component: E2C16_05395.
3-Carboxy-1-hydroxypropyl-ThPP + Enzyme N6-(lipoyl)lysine <=> [Dihydrolipoyllysine-residue succinyltransferase] S-succinyldihydrolipoyllysine + Thiamin diphosphate (R03316, EC 1.2.4.2). Catalysed by 2-oxoglutarate dehydrogenase E1 component: E2C16_05395.
Links Thiamin diphosphate + 3-Methyl-2-oxobutanoic acid and 2-Methyl-1-hydroxypropyl-ThPP. 3-Methyl-2-oxobutanoic acid + Thiamin diphosphate <=> 2-Methyl-1-hydroxypropyl-ThPP + CO2 (R07599, EC 1.2.4.4). Catalysed by 2-oxoisovalerate dehydrogenase E1 component subunit alpha: E2C16_05920; 2-oxoisovalerate dehydrogenase E1 component subunit beta: E2C16_05915.
Links 2-Methyl-1-hydroxypropyl-ThPP + Enzyme N6-(lipoyl)lysine and Thiamin diphosphate + [Dihydrolipoyllysine-residue (2-methylpropanoyl)transferase] S-(2-methylpropanoyl)dihydrolipoyllysine. 2-Methyl-1-hydroxypropyl-ThPP + Enzyme N6-(lipoyl)lysine <=> [Dihydrolipoyllysine-residue (2-methylpropanoyl)transferase] S-(2-methylpropanoyl)dihydrolipoyllysine + Thiamin diphosphate (R07600, EC 1.2.4.4). Catalysed by 2-oxoisovalerate dehydrogenase E1 component subunit alpha: E2C16_05920; 2-oxoisovalerate dehydrogenase E1 component subunit beta: E2C16_05915.
Links Thiamin diphosphate + 4-Methyl-2-oxopentanoate and 3-Methyl-1-hydroxybutyl-ThPP. 4-Methyl-2-oxopentanoate + Thiamin diphosphate <=> 3-Methyl-1-hydroxybutyl-ThPP + CO2 (R07601, EC 1.2.4.4). Catalysed by 2-oxoisovalerate dehydrogenase E1 component subunit alpha: E2C16_05920; 2-oxoisovalerate dehydrogenase E1 component subunit beta: E2C16_05915.
Links 3-Methyl-1-hydroxybutyl-ThPP + Enzyme N6-(lipoyl)lysine and Thiamin diphosphate + [Dihydrolipoyllysine-residue (2-methylpropanoyl)transferase] S-(3-methylbutanoyl)dihydrolipoyllysine. 3-Methyl-1-hydroxybutyl-ThPP + Enzyme N6-(lipoyl)lysine <=> [Dihydrolipoyllysine-residue (2-methylpropanoyl)transferase] S-(3-methylbutanoyl)dihydrolipoyllysine + Thiamin diphosphate (R07602, EC 1.2.4.4). Catalysed by 2-oxoisovalerate dehydrogenase E1 component subunit alpha: E2C16_05920; 2-oxoisovalerate dehydrogenase E1 component subunit beta: E2C16_05915.
Links Thiamin diphosphate + (S)-3-Methyl-2-oxopentanoic acid and 2-Methyl-1-hydroxybutyl-ThPP. (S)-3-Methyl-2-oxopentanoic acid + Thiamin diphosphate <=> 2-Methyl-1-hydroxybutyl-ThPP + CO2 (R07603, EC 1.2.4.4). Catalysed by 2-oxoisovalerate dehydrogenase E1 component subunit alpha: E2C16_05920; 2-oxoisovalerate dehydrogenase E1 component subunit beta: E2C16_05915.
Links 2-Methyl-1-hydroxybutyl-ThPP + Enzyme N6-(lipoyl)lysine and Thiamin diphosphate + [Dihydrolipoyllysine-residue (2-methylpropanoyl)transferase] S-(2-methylbutanoyl)dihydrolipoyllysine. 2-Methyl-1-hydroxybutyl-ThPP + Enzyme N6-(lipoyl)lysine <=> [Dihydrolipoyllysine-residue (2-methylpropanoyl)transferase] S-(2-methylbutanoyl)dihydrolipoyllysine + Thiamin diphosphate (R07604, EC 1.2.4.4). Catalysed by 2-oxoisovalerate dehydrogenase E1 component subunit alpha: E2C16_05920; 2-oxoisovalerate dehydrogenase E1 component subunit beta: E2C16_05915.
[Dihydrolipoyllysine-residue succinyltransferase] S-glutaryldihydrolipoyllysine => Enzyme N6-(dihydrolipoyl)lysine + Glutaryl-CoA. Glutaryl-CoA + Enzyme N6-(dihydrolipoyl)lysine <=> CoA + [Dihydrolipoyllysine-residue succinyltransferase] S-glutaryldihydrolipoyllysine (R02571, EC 2.3.1.61). Catalysed by 2-oxoglutarate dehydrogenase E2 component (dihydrolipoamide succinyltransferase): odhB (E2C16_05400).
[Dihydrolipoyllysine-residue succinyltransferase] S-succinyldihydrolipoyllysine => Succinyl-CoA + Enzyme N6-(dihydrolipoyl)lysine. Succinyl-CoA + Enzyme N6-(dihydrolipoyl)lysine <=> CoA + [Dihydrolipoyllysine-residue succinyltransferase] S-succinyldihydrolipoyllysine (R02570, EC 2.3.1.61). Catalysed by 2-oxoglutarate dehydrogenase E2 component (dihydrolipoamide succinyltransferase): odhB.
(R)-Lipoate => Lipoyl-AMP. ATP + (R)-Lipoate <=> Diphosphate + Lipoyl-AMP (R07770, EC 6.3.1.20). Catalysed by lipoate---protein ligase: E2C16_09990.
Octanoic acid => [Lipoyl-carrier protein E2]-N6-octanoyl-L-lysine. ATP + Octanoic acid + Lipoyl-carrier protein E2 <=> [Lipoyl-carrier protein E2]-N6-octanoyl-L-lysine + AMP + Diphosphate (R12429, EC 6.3.1.20). Catalysed by lipoate---protein ligase: E2C16_09990.
(R)-Lipoate => Lipoylprotein. ATP + (R)-Lipoate + Glycine cleavage system H <=> Lipoylprotein + AMP + Diphosphate (R12433, EC 6.3.1.20). Catalysed by lipoate---protein ligase: E2C16_09990.
Dihydrolipoate => Dihydrolipoyl-AMP. ATP + Dihydrolipoate <=> Dihydrolipoyl-AMP + Diphosphate (R12434). Catalysed by lipoate---protein ligase: E2C16_09990.
(R)-Lipoate => Enzyme N6-(lipoyl)lysine. ATP + (R)-Lipoate + Lipoyl-carrier protein E2 <=> Enzyme N6-(lipoyl)lysine + AMP + Diphosphate (R12449, EC 6.3.1.20). Catalysed by lipoate---protein ligase: E2C16_09990.

Name of this pathway: Lipoic acid metabolism - Sporosarcina pasteurii
KEGG pathway spae00785
Class: Metabolism > Metabolism of cofactors and vitamins

## Modules complete in this genome
Glycine cleavage system (M00621)
Pyruvate oxidation, pyruvate => acetyl-CoA (M00307)
Lipoic acid biosynthesis, animals and bacteria, octanoyl-ACP => dihydrolipoyl-H => dihydrolipoyl-E2 (M00883)
